L-lysine biosynthesis via DAP pathway in Oceanimonas doudoroffii

Class: Amino-acid biosynthesis. Proteins placed by automatic annotation (unreviewed entries).

Sub-pathway: (S)-tetrahydrodipicolinate from L-aspartate
Step 1 of 4: aspartate kinase (EC 2.7.2.4). Genes: B6S08_00455 (A0A233RF74)
  L-aspartate + ATP = 4-phospho-L-aspartate + ADP [RHEA:23776]
Step 1 of 4: aspartate kinase (EC 2.7.2.4); homoserine dehydrogenase (EC 1.1.1.3). Genes: B6S08_05970 (A0A233RI39)
  L-aspartate + ATP = 4-phospho-L-aspartate + ADP [RHEA:23776]
  L-homoserine + NAD(+) = L-aspartate 4-semialdehyde + NADH + H(+) [RHEA:15757]
  L-homoserine + NADP(+) = L-aspartate 4-semialdehyde + NADPH + H(+) [RHEA:15761]
Step 1 of 4: aspartate kinase (EC 2.7.2.4); homoserine dehydrogenase (EC 1.1.1.3). Genes: B6S08_12475 (A0A233RD60)
  L-aspartate + ATP = 4-phospho-L-aspartate + ADP [RHEA:23776]
  L-homoserine + NADP(+) = L-aspartate 4-semialdehyde + NADPH + H(+) [RHEA:15761]
  L-homoserine + NAD(+) = L-aspartate 4-semialdehyde + NADH + H(+) [RHEA:15757]
Step 2 of 4: aspartate-semialdehyde dehydrogenase (EC 1.2.1.11). Genes: asd (B6S08_07440, A0A233RK95)
  L-aspartate 4-semialdehyde + phosphate + NADP(+) = 4-phospho-L-aspartate + NADPH + H(+) [RHEA:24284]
Step 3 of 4: 4-hydroxy-tetrahydrodipicolinate synthase (EC 4.3.3.7). Genes: dapA (B6S08_13750, A0A233RCL3), dapA (B6S08_01685, A0A233RFX2)
  L-aspartate 4-semialdehyde + pyruvate = (2S,4S)-4-hydroxy-2,3,4,5-tetrahydrodipicolinate + H2O + H(+) [RHEA:34171]
Step 4 of 4: 4-hydroxy-tetrahydrodipicolinate reductase (EC 1.17.1.8). Genes: dapB (B6S08_00140, A0A233RF13)
  (S)-2,3,4,5-tetrahydrodipicolinate + NAD(+) + H2O = (2S,4S)-4-hydroxy-2,3,4,5-tetrahydrodipicolinate + NADH + H(+) [RHEA:35323]
  (S)-2,3,4,5-tetrahydrodipicolinate + NADP(+) + H2O = (2S,4S)-4-hydroxy-2,3,4,5-tetrahydrodipicolinate + NADPH + H(+) [RHEA:35331]

Sub-pathway: LL-2,6-diaminopimelate from (S)-tetrahydrodipicolinate (succinylase route)
Step 1 of 3: 2,3,4,5-tetrahydropyridine-2,6-dicarboxylate N-succinyltransferase (EC 2.3.1.117). Genes: dapD (B6S08_06240, A0A233RI72)
  (S)-2,3,4,5-tetrahydrodipicolinate + succinyl-CoA + H2O = (S)-2-succinylamino-6-oxoheptanedioate + CoA [RHEA:17325]
Step 3 of 3: succinyl-diaminopimelate desuccinylase (EC 3.5.1.18). Genes: dapE (B6S08_01710, A0A233RFV6)
  N-succinyl-(2S,6S)-2,6-diaminopimelate + H2O = (2S,6S)-2,6-diaminopimelate + succinate [RHEA:22608]

Sub-pathway: DL-2,6-diaminopimelate from LL-2,6-diaminopimelate
Step 1 of 1: diaminopimelate epimerase (EC 5.1.1.7). Genes: dapF (B6S08_12025, A0A233RE83)
  (2S,6S)-2,6-diaminopimelate = meso-2,6-diaminopimelate [RHEA:15393]

Sub-pathway: L-lysine from DL-2,6-diaminopimelate
Step 1 of 1: diaminopimelate decarboxylase (EC 4.1.1.20). Genes: lysA (B6S08_12030, A0A233RE84)
  meso-2,6-diaminopimelate + H(+) = L-lysine + CO2 [RHEA:15101]
